Lipoprotein biosynthesis (N-acyl transfer) in Duganella flavida

Class: Protein modification. Proteins placed by automatic annotation (unreviewed entries).

Member: apolipoprotein N-acyltransferase (EC 2.3.1.269). Genes: lnt (GTP46_11865, A0A6L8KFV6)
  N-terminal S-1,2-diacyl-sn-glyceryl-L-cysteinyl-[lipoprotein] + a glycerophospholipid = N-acyl-S-1,2-diacyl-sn-glyceryl-L-cysteinyl-[lipoprotein] + a 2-acyl-sn-glycero-3-phospholipid + H(+) [RHEA:48228]
